Organism: Halalkalicoccus jeotgali B3. Proteins placed by automatic annotation (unreviewed entries).

Sub-pathway: (S)-dihydroorotate from bicarbonate
Step 1 of 3: carbamoyl-phosphate synthase (glutamine-hydrolyzing) (EC 6.3.5.5); glutaminase (EC 3.5.1.2). Genes: carA (C497_04667, D8JAC3)
  hydrogencarbonate + L-glutamine + 2 ATP + H2O = carbamoyl phosphate + L-glutamate + 2 ADP + phosphate + 2 H(+) [RHEA:18633]
  L-glutamine + H2O = L-glutamate + NH4(+) [RHEA:15889]
Step 1 of 3: carbamoyl-phosphate synthase (glutamine-hydrolyzing) (EC 6.3.5.5); carbamoyl-phosphate synthase (ammonia) (EC 6.3.4.16). Genes: carB (C497_04652, D8JAC0)
  hydrogencarbonate + L-glutamine + 2 ATP + H2O = carbamoyl phosphate + L-glutamate + 2 ADP + phosphate + 2 H(+) [RHEA:18633]
  hydrogencarbonate + NH4(+) + 2 ATP = carbamoyl phosphate + 2 ADP + phosphate + 2 H(+) [RHEA:18029]
Step 2 of 3: aspartate carbamoyltransferase (EC 2.1.3.2). Genes: pyrB (C497_14777, D8J2L7)
  carbamoyl phosphate + L-aspartate = N-carbamoyl-L-aspartate + phosphate + H(+) [RHEA:20013]
Step 3 of 3: dihydroorotase (EC 3.5.2.3). Genes: pyrC (C497_10093, D8J983)
  (S)-dihydroorotate + H2O = N-carbamoyl-L-aspartate + H(+) [RHEA:24296]

Sub-pathway: orotate from (S)-dihydroorotate (quinone route)
Step 1 of 1: dihydroorotate dehydrogenase (quinone) (EC 1.3.5.2). Genes: pyrD (C497_19259, D8J3R8)
  (S)-dihydroorotate + a quinone = orotate + a quinol [RHEA:30187]

Sub-pathway: UMP from orotate
Step 1 of 2: orotate phosphoribosyltransferase (EC 2.4.2.10). Genes: pyrE (C497_17857, D8J5A5)
  orotidine 5'-phosphate + diphosphate = orotate + 5-phospho-alpha-D-ribose 1-diphosphate [RHEA:10380]
Step 2 of 2: orotidine-5'-phosphate decarboxylase (EC 4.1.1.23). Genes: pyrF (C497_02607, D8J8Q5)
  orotidine 5'-phosphate + H(+) = UMP + CO2 [RHEA:11596]

Pathway: UMP biosynthesis via de novo pathway (pyrimidine metabolism) in Halalkalicoccus jeotgali B3.
